L-tryptophan degradation via kynurenine pathway in Ornithinibacillus halophilus

Class: Amino-acid degradation. Proteins placed by automatic annotation (unreviewed entries).

Sub-pathway: L-kynurenine from L-tryptophan
Step 1 of 2: tryptophan 2,3-dioxygenase (EC 1.13.11.11). Genes: kynA (SAMN05216225_100669, A0A1M5EWM4)
  L-tryptophan + O2 = N-formyl-L-kynurenine [RHEA:24536]
Step 2 of 2: arylformamidase (EC 3.5.1.9). Genes: kynB (SAMN05216225_100670, A0A1M5EWE4)
  N-formyl-L-kynurenine + H2O = L-kynurenine + formate + H(+) [RHEA:13009]
